Nitrate assimilation

Organism: Picea abies
Source: Plant Reactome R-PAB-1119291; GO: nitrate assimilation (GO:0042128)

Inferred computationally, by protein orthology, from the curated rice pathway; names of forms and residue numbers follow that pathway's proteins.

Parent pathway: Inorganic nutrients metabolism

Steps (the source gives no order):

(1) Formation of L-Gln from L-Glu in cytosol
Equation: NH3 + ATP + L-Glu => ADP + L-Gln + Pi
Compartment: cytosol
Catalysed by: Homologues of glutamate-ammonia ligase, glutamine synthetase activity (EC 6.3.1.2)
Where:
  L-Glu = L-glutamate(1-)
  L-Gln = L-glutamine zwitterion
  Homologues of glutamate-ammonia ligase = any of MA_15508g0010, MA_39847g0010, MA_9199701g0010
Leads on, in another pathway, to: L-glutamine+2-oxaloglutarate+ 2 reduced ferredoxins->2 L-glutamate+2 oxidized ferredoxins (in Glutamate biosynthesis V); glutamate synthesis (NADH dependent) plastidic (in Glutamate biosynthesis IV)

(2) nitrate reductase (NADH)
Equation: H+ + NADH + NO3- => H2O + NAD+ + Nitrite
Compartment: cytosol
Catalysed by: Homologues of nitrate reductase (LOC_OS02G53130), nitrate reductase (NADH) activity (EC 1.7.1.1)
Where:
  NO3- = nitrate
  Homologues of nitrate reductase (LOC_OS02G53130) = any of MA_16402g0010, MA_10432360g0020

Genes (5): MA_10432360g0020, MA_15508g0010, MA_16402g0010, MA_39847g0010, MA_9199701g0010